AGORA2 Clostridium stercorarium subsp stercorarium DSM 8532: Valine, leucine, and isoleucine metabolism
Organism: Clostridium stercorarium subsp stercorarium DSM 8532
19 reactions and 9 genes.

reaction | equation | compartment | EC | gene rule | PMID
(R)-2,3-Dihydroxy-3-methylpentanoate:NADP+ oxidoreductase | (R)-2,3-Dihydroxy-3-methylpentanoate + NADP+ <-> (R)-3-Hydroxy-3-methyl-2-oxopentanoate + H+ + NADPH | cytosol | 1.1.1.86 | CLST_RS06530 | -
(S)-2-Aceto-2-hydroxybutanoate isomerase | (S)-2-Aceto-2-hydroxybutanoate <-> (R)-3-Hydroxy-3-methyl-2-oxopentanoate | cytosol | 1.1.1.86, 5.4.99.3 | CLST_RS06530 | -
dihydroxy-acid dehydratase (2,3-dihydroxy-3-methylbutanoate) | (R)-2,3-Dihydroxy-3-methylbutanoate -> 3-methyl-2-oxobutanoate + H2O | cytosol | 4.2.1.9 | CLST_RS06540 | -
3-methyl-2-oxobutanoate synthase | 3-Carboxy-3-hydroxy-4-methylpentanoate + CoA + H+ <-> 3-methyl-2-oxobutanoate + Acetyl-CoA + H2O | cytosol | 2.3.3.13, 4.1.3.12 | CLST_RS05065 | -
Valine Transaminase | 2-Oxoglutarate + L-valine <-> 3-methyl-2-oxobutanoate + L-glutamate | cytosol | 2.6.1.42, 2.6.1.6 | CLST_RS06025 | -
Isoleucine Transaminase | 2-Oxoglutarate + L-isoleucine <-> 3-methyl-2-oxopentanoate + L-glutamate | cytosol | 2.6.1.42 | CLST_RS06025 | -
2-oxoisovalerate dehydrogenase (acylating; 3-methyl-2-oxopentanoate) | 3-methyl-2-oxopentanoate + CoA + NAD+ -> 2-methylbutanoyl-CoA(4-) + CO2 + NADH | cytosol | 1.2.1.25 | - | -
Leucine Transaminase | 2-Oxoglutarate + L-leucine <-> 4-methyl-2-oxopentanoate + L-glutamate | cytosol | 2.6.1.42, 2.6.1.6, 2.6.1.67 | CLST_RS06025 | -
2-oxoisovalerate dehydrogenase (acylating; 4-methyl-2-oxopentaoate) | 4-methyl-2-oxopentanoate + CoA + NAD+ <-> CO2 + Isovaleryl-CoA + NADH | cytosol | 1.2.1.25 | - | -
Dihydroxy-acid dehydratase (2,3-dihydroxy-3-methylpentanoate) | (R)-2,3-Dihydroxy-3-methylpentanoate -> 3-methyl-2-oxopentanoate + H2O | cytosol | 4.2.1.9 | CLST_RS06540 | -
3-isopropylmalate dehydrogenase (EC 1.1.1.85) | 3-Carboxy-2-hydroxy-4-methylpentanoate + NAD+ <-> 3-Carboxy-4-methyl-2-oxopentanoate + H+ + NADH | cytosol | 1.1.1.85 | CLST_RS06550 | -
3-isopropylmalate dehydratase | 3-Carboxy-2-hydroxy-4-methylpentanoate <-> 2-Isopropylmaleate + H2O | cytosol | 4.2.1.33 | CLST_RS06555 or CLST_RS06560 or (CLST_RS06555 and CLST_RS06560) | -
2-isopropylmalate hydratase | 2-Isopropylmaleate + H2O <-> 3-Carboxy-3-hydroxy-4-methylpentanoate | cytosol | 4.2.1.33 | CLST_RS06555 or CLST_RS06560 or (CLST_RS06560 and CLST_RS06555) | -
ketol-acid reductoisomerase (2,3-dihydroxy-3-methylbutanoate) | (R)-2,3-Dihydroxy-3-methylbutanoate + NADP+ <-> (S)-2-Acetolactate + H+ + NADPH | cytosol | 1.1.1.86 | CLST_RS06530 | -
2-Acetolactate pyruvate-lyase (carboxylating) | (S)-2-Acetolactate + Thiamine diphosphate <-> Hydroxy ethyl Thiamin diphosphate + Pyruvate | cytosol | 2.2.1.6 | CLST_RS06535 and CLST_RS06545 | -
(S)-2-Aceto-2-hydroxybutanoate pyruvate-lyase (carboxylating) | 2-Oxobutanoate + Hydroxy ethyl Thiamin diphosphate <-> (S)-2-Aceto-2-hydroxybutanoate + Thiamine diphosphate | cytosol | 2.2.1.6 | CLST_RS06535 and CLST_RS06545 | -
pyruvatethiamin diphosphate acetaldehydetransferase | H+ + Pyruvate + Thiamine diphosphate -> CO2 + Hydroxy ethyl Thiamin diphosphate | cytosol | 2.2.1.6 | CLST_RS06535 and CLST_RS06545 | -
(S)-2-Acetolactate isomerase | (S)-2-Acetolactate <-> 2-Oxo-3-hydroxyisovalerate | cytosol | 5.4.99.3, 1.1.1.86 | CLST_RS06530 | -
ketol-acid reductoisomerase (2,3-dihydroxy-3-methylbutanoate) | (R)-2,3-Dihydroxy-3-methylbutanoate + NADP+ <-> 2-Oxo-3-hydroxyisovalerate + H+ + NADPH | cytosol | 1.1.1.86 | CLST_RS06530 | -

Genes: CLST_RS06530, CLST_RS05065, CLST_RS06535, CLST_RS06545, CLST_RS06540, CLST_RS06025, CLST_RS06550, CLST_RS06555, CLST_RS06560